# Glyoxylate and dicarboxylate metabolism - Scleropages formosus (Asian bonytongue)
KEGG pathway sfm00630
Organism: Scleropages formosus (Asian bonytongue) (Eukaryotes > Animals > Fishes > other Teleostei)
The steps and any description are KEGG's general ones. This genome's genes are matched to them by orthology.
Class: Metabolism > Carbohydrate metabolism

Propanoyl-CoA metabolism, propanoyl-CoA => succinyl-CoA (module M00741, complete in this genome):
1) Propanoyl-CoA => (S)-Methylmalonyl-CoA. ATP + Propanoyl-CoA + HCO3- <=> ADP + Orthophosphate + (S)-Methylmalonyl-CoA (R01859, EC 6.4.1.3). Catalysed by propionyl-CoA carboxylase alpha subunit: pcca (108930047); propionyl-CoA carboxylase beta subunit: pccb (108935141).
2) (S)-Methylmalonyl-CoA => (R)-Methylmalonyl-CoA. (R)-Methylmalonyl-CoA <=> (S)-Methylmalonyl-CoA (R02765, EC 5.1.99.1). Catalysed by methylmalonyl-CoA/ethylmalonyl-CoA epimerase: mcee (108931154).
3) (R)-Methylmalonyl-CoA <=> Succinyl-CoA (R00833, EC 5.4.99.2). Catalysed by methylmalonyl-CoA mutase: mmut (108929215).

Photorespiration (module M00532, partly present):
1) D-Ribulose 1,5-bisphosphate => 2-Phosphoglycolate + 3-Phospho-D-glycerate. Reaction R03140. No gene is listed for this step.
2) 2-Phosphoglycolate => Glycolate. 2-Phosphoglycolate + H2O <=> Glycolate + Orthophosphate (R01334, EC 3.1.3.18). Catalysed by phosphoglycolate phosphatase: pgp (108939843).
3) Glycolate + Oxygen <=> Glyoxylate + Hydrogen peroxide (R00475, EC 1.1.3.15). Catalysed by (S)-2-hydroxy-acid oxidase: hao1 (108921346), hao2 (108926892).
4) Hydrogen peroxide => Oxygen. 2 Hydrogen peroxide <=> Oxygen + 2 H2O (R00009, EC 1.11.1.6). Catalysed by catalase: cat (108942434).
5) From the product of step 3: Glyoxylate + L-Glutamate => 2-Oxoglutarate + Glycine. Glycine + 2-Oxoglutarate <=> Glyoxylate + L-Glutamate (R00372, EC 2.6.1.44). Catalysed by alanine-glyoxylate transaminase / serine-glyoxylate transaminase / serine-pyruvate transaminase: 108921324, 108926093.
- Alternative to step 5: Glyoxylate => Glycine. L-Alanine + Glyoxylate <=> Pyruvate + Glycine (R00369, EC 2.6.1.44). Catalysed by alanine-glyoxylate transaminase / serine-glyoxylate transaminase / serine-pyruvate transaminase: 108921324, 108926093.
6) Glycine => L-Serine. 5,10-Methylenetetrahydrofolate + Glycine + H2O <=> Tetrahydrofolate + L-Serine (R00945, EC 2.1.2.1). Catalysed by glycine hydroxymethyltransferase: shmt1 (108941554), shmt2 (108928362).
7) L-Serine + Glyoxylate <=> Hydroxypyruvate + Glycine (R00588, EC 2.6.1.45). Catalysed by alanine-glyoxylate transaminase / serine-glyoxylate transaminase / serine-pyruvate transaminase: 108921324, 108926093.
8) Hydroxypyruvate => D-Glycerate. D-Glycerate + NAD+ <=> Hydroxypyruvate + NADH + H+ (R01388, EC 1.1.1.81). Catalysed by glyoxylate/hydroxypyruvate reductase: grhprb (108925920), grhpra (108930743). Alternatively: D-Glycerate + NADP+ <=> Hydroxypyruvate + NADPH + H+ (R01392, EC 1.1.1.79, 1.1.1.81). Catalysed by glyoxylate/hydroxypyruvate reductase: grhprb, grhpra.
9) D-Glycerate => 3-Phospho-D-glycerate. Reaction R01514. No gene is listed for this step.
10) From the product of step 7: Glycine => Ammonia. Glycine + Tetrahydrofolate + NAD+ <=> 5,10-Methylenetetrahydrofolate + Ammonia + CO2 + NADH + H+ (R01221, EC 1.4.1.27). Catalysed by glycine cleavage system P protein (glycine dehydrogenase): gldc (108930972); dihydrolipoyl dehydrogenase: dld (108918628); glycine cleavage system T protein (aminomethyltransferase): amt (108925606); glycine cleavage system H protein: gcshb (108934659).

Glyoxylate cycle (module M00012, partly present):
1) Acetyl-CoA + Oxaloacetate <=> Citrate. Citrate + CoA <=> Acetyl-CoA + H2O + Oxaloacetate (R00351, EC 2.3.3.1). Catalysed by citrate synthase: 108918473, cs (108939031).
2) Citrate <=> cis-Aconitate. Citrate <=> cis-Aconitate + H2O (R01325, EC 4.2.1.3). Catalysed by aconitate hydratase: aco2 (108940157), aco1 (108938759).
3) cis-Aconitate <=> Isocitrate. Isocitrate <=> cis-Aconitate + H2O (R01900, EC 4.2.1.3). Catalysed by aconitate hydratase: aco2, aco1.
4) Isocitrate => Glyoxylate. Reaction R00479. No gene is listed for this step.
5) Acetyl-CoA + Glyoxylate => (S)-Malate. Reaction R00472 or R00473 then R10612. No gene is listed for this step.
6) (S)-Malate <=> Oxaloacetate. (S)-Malate + NAD+ <=> Oxaloacetate + NADH + H+ (R00342, EC 1.1.1.37). Catalysed by malate dehydrogenase: 108933708, mdh1ab (108927100); malate dehydrogenase: mdh2 (108928129).

Further reactions:
- Acetyl-CoA => Acetoacetyl-CoA. 2 Acetyl-CoA <=> CoA + Acetoacetyl-CoA (R00238, EC 2.3.1.9). Catalysed by acetyl-CoA C-acetyltransferase: acat2 (108921098), acat1 (108921512).
- (2S)-Ethylmalonyl-CoA <=> (2R)-Ethylmalonyl-CoA (R09979, EC 5.1.99.1). Catalysed by methylmalonyl-CoA/ethylmalonyl-CoA epimerase: mcee.
- Glycolate <=> Glyoxylate. Glycolate + NADP+ <=> Glyoxylate + NADPH + H+ (R00465, EC 1.1.1.79). Catalysed by glyoxylate/hydroxypyruvate reductase: grhprb, grhpra.
- L-Glutamate => L-Glutamine. ATP + L-Glutamate + Ammonia <=> ADP + Orthophosphate + L-Glutamine (R00253, EC 6.3.1.2). Catalysed by glutamine synthetase: glula (108923843), 108922580.
- Hydroxypyruvate <=> 2-Hydroxy-3-oxopropanoate (R01394, EC 5.3.1.22). Catalysed by hydroxypyruvate isomerase: hyi (108926004).
- D-Glycerate => 2-Phospho-D-glycerate. D-Glycerate + ATP <=> 2-Phospho-D-glycerate + ADP (R08572, EC 2.7.1.165). Catalysed by glycerate 2-kinase: glyctk (108940228).
- Acetate => Acetyl-CoA. ATP + Acetate + CoA <=> AMP + Diphosphate + Acetyl-CoA (R00235, EC 6.2.1.1). Catalysed by acetyl-CoA synthetase: acss1 (108918116), acss2l (108930076), acss2 (108925652).
- 4-Hydroxy-2-oxoglutarate <=> Pyruvate + Glyoxylate (R00470, EC 4.1.3.16). Catalysed by 4-hydroxy-2-oxoglutarate aldolase: hoga1 (108924852).
- N-Formylderivatives => Formate. L-Formylkynurenine + H2O <=> Formate + L-Kynurenine (R01959, EC 3.5.1.9). Catalysed by arylformamidase: afmid (108930257).

Compounds on the reference map, across all species:
Oxygen; CO2; Ammonia; Pyruvate; Acetyl-CoA; L-Glutamate; 2-Oxoglutarate; Hydrogen peroxide; Acetate; Oxaloacetate; Glycine; Succinate; Glyoxylate; Formate; L-Glutamine; L-Serine; Succinyl-CoA; Propanoyl-CoA; Glycerone phosphate; Butanoyl-CoA; (S)-Malate; Citrate; Glycolate; Hydroxypyruvate; 3-Phospho-D-glycerate; Oxalate; D-Glycerate; Glycolaldehyde; Isocitrate; Oxalyl-CoA; Acetoacetyl-CoA; cis-Aconitate; meso-Tartaric acid; 2-Phospho-D-glycerate; (S)-Methylmalonyl-CoA; Formyl-CoA; Crotonoyl-CoA; Pentanoyl-CoA; (R,R)-Tartaric acid; Dihydroxyfumarate; 2-Phosphoglycolate; 4-Hydroxy-2-oxoglutarate; 2-Hydroxy-3-oxopropanoate; D-Ribulose 1,5-bisphosphate; (R)-Methylmalonyl-CoA; Ethylene glycol; Mesaconate; 3-Ethylmalate; 3-Oxalomalate; 3-Propylmalate; Formyl phosphate; 2-Hydroxy-3-oxoadipate; 2-Hydroxy-3-oxosuccinate; trans-2,3-Epoxysuccinate; (R)-3-Hydroxybutanoyl-CoA; L-threo-3-Methylaspartate; L-Malyl-CoA; L-erythro-3-Methylmalyl-CoA; 2-Methylfumaryl-CoA; N-Formylderivatives; (2S)-Ethylmalonyl-CoA; (2S)-Methylsuccinyl-CoA; (2R)-Ethylmalonyl-CoA; D-Ribulose 1-phosphate

Modules complete in this genome:
- Propanoyl-CoA metabolism, propanoyl-CoA => succinyl-CoA (M00741)
- Glycine cleavage system (M00621)

Related pathways:
- Glycolysis / Gluconeogenesis; Citrate cycle (TCA cycle); Pentose phosphate pathway; Ascorbate and aldarate metabolism; Fatty acid degradation; Purine metabolism; Alanine, aspartate and glutamate metabolism; Glycine, serine and threonine metabolism; Pyruvate metabolism; Vitamin B6 metabolism; Nitrogen metabolism
